RNA processing > RNA 3'-end processing > snRNA maturation > DSP snRNA processing complex > component DSP3/SIEL
Solanum lycopersicum, MapMan bin assignment (PLAZA 5.0)

Identifier: 16.3.2.1.3
Parent bin: RNA processing > RNA 3'-end processing > snRNA maturation > DSP snRNA processing complex

Genes assigned to this bin (1):
- Solyc01g090260.5.1
